# DNA replication - Agromyces mangrovi Wang et al. 2018
KEGG pathway amav03030
Organism: Agromyces mangrovi Wang et al. 2018 (Prokaryotes > Bacteria > Actinomycetota > Agromyces)
The steps and any description are KEGG's general ones. This genome's genes are matched to them by orthology.
Class: Genetic Information Processing > Replication and repair

## Genes
GCM10025877_04260: hypothetical protein [K02342; EC 2.7.7.7]
GCM10025877_33380: 3'-5' exonuclease [K02342; EC 2.7.7.7]
GCM10025877_31620: DNA-directed DNA polymerase [K02337; EC 2.7.7.7]
GCM10025877_26410: DNA polymerase III subunit delta' [K02341; EC 2.7.7.7]
GCM10025877_31850: DNA polymerase III subunit delta [K02340; EC 2.7.7.7]
GCM10025877_15830: DNA polymerase III subunit beta [K02338; EC 2.7.7.7]
GCM10025877_15570: replicative DNA helicase [K02314; EC 5.6.2.3]
dnaG (GCM10025877_32090): DNA primase [K02316; EC 2.7.7.101]
GCM10025877_01000: single-stranded DNA-binding protein [K03111]
GCM10025877_04810: hypothetical protein [K03469; EC 3.1.26.4]
rnhB (GCM10025877_01530): ribonuclease [K03470; EC 3.1.26.4]
polA (GCM10025877_34220): DNA polymerase [K02335; EC 2.7.7.7]
ligA (GCM10025877_01200): DNA ligase [K01972; EC 6.5.1.2]
